Pentose and glucuronate interconversions in Bifidobacterium pseudocatenulatum ERR1022356
Subsystem of AGORA2 Bifidobacterium pseudocatenulatum ERR1022356, a genome-scale metabolic model of Bifidobacterium pseudocatenulatum ERR1022356, version 2.01. It holds 3 reactions and 3 genes.

1. L-arabinose isomerase, EC 5.3.1.4
   L-arabinose ⇌ L-Ribulose  (cytosol)
   Genes: ERR1022356.contigs.RAST.CDS.518

2. L-ribulose-phosphate 4-epimerase, EC 5.1.3.4
   L-Ribulose 5-phosphate ⇌ D-xylulose 5-phosphate(2-)  (cytosol)
   Genes: ERR1022356.contigs.RAST.CDS.517

3. xylose isomerase, EC 5.3.1.5
   aldehydo-D-xylose ⇌ D-xylulose  (cytosol)
   Genes: ERR1022356.contigs.RAST.CDS.1646